A KEGG organism pathway
Organism: Azonexus hydrophilus (Prokaryotes > Bacteria > Betaproteobacteria > Azonexus)
The steps and any description are KEGG's general ones. This genome's genes are matched to them by orthology.

Reactions
- L-Methionine => S-Adenosyl-L-methionine. Orthophosphate + Diphosphate + S-Adenosyl-L-methionine <=> ATP + L-Methionine + H2O (R00177, EC 2.5.1.6). Catalysed by S-adenosylmethionine synthetase: metK (AADV58_00530).
- 3-Dehydroshikimate => 3,5-Dehydroshikimate. 3-Dehydroshikimate + NADP+ <=> 3,5-Dehydroshikimate + NADPH + H+ (R12885, EC 1.1.1.25). Catalysed by shikimate dehydrogenase: aroE (AADV58_02960).

Name of this pathway: Biosynthesis of various plant secondary metabolites - Azonexus hydrophilus
KEGG pathway ahv00999
Class: Metabolism > Biosynthesis of other secondary metabolites
